# Vesicle trafficking > post-Golgi trafficking > vesicle tethering > RAB-GTPase activation > RAB-GTPase-activating protein (RAB-GAP)

Organism: Chlamydomonas reinhardtii
Source: MapMan bin assignment (PLAZA 5.0)

Genes assigned to this bin (6):
CHLRE_03g195700v5 CHLRE_10g459800v5 CHLRE_12g486400v5 CHLRE_17g737050v5 CHLRE_12g546450v5 CHLRE_17g727450v5

Identifier: 22.3.4.2.1
Parent bin: Vesicle trafficking > post-Golgi trafficking > vesicle tethering > RAB-GTPase activation
